Organism: Bacillus salacetis. Proteins placed by automatic annotation (unreviewed entries).

Sub-pathway: L-homoserine from L-aspartate
Step 1 of 3: aspartate kinase (EC 2.7.2.4). Genes: D3H55_19445 (A0A3A1QQF2), D3H55_04040 (A0A3A1R8S5)
  L-aspartate + ATP = 4-phospho-L-aspartate + ADP [RHEA:23776]
Step 2 of 3: aspartate-semialdehyde dehydrogenase (EC 1.2.1.11). Genes: asd (D3H55_19450, A0A3A1QQI0)
  L-aspartate 4-semialdehyde + phosphate + NADP(+) = 4-phospho-L-aspartate + NADPH + H(+) [RHEA:24284]
Step 3 of 3: homoserine dehydrogenase (EC 1.1.1.3). Genes: D3H55_11350 (A0A3A1QXA1)
  L-homoserine + NADP(+) = L-aspartate 4-semialdehyde + NADPH + H(+) [RHEA:15761]

Sub-pathway: O-acetyl-L-homoserine from L-homoserine
Step 1 of 1: homoserine O-acetyltransferase (EC 2.3.1.31). Genes: metXA (D3H55_01290, A0A3A1RDI0)
  L-homoserine + acetyl-CoA = O-acetyl-L-homoserine + CoA [RHEA:13701]

Pathway: L-methionine biosynthesis via de novo pathway (amino-acid biosynthesis) in Bacillus salacetis.
